Pathway: Pentose phosphate pathway - Bordetella genomosp. 8
KEGG pathway bgv00030
Organism: Bordetella genomosp. 8 (Prokaryotes > Bacteria > Betaproteobacteria > Bordetella)
Projected from a reference pathway through KEGG orthologs, so not all of it need apply to this organism.
Class: Metabolism > Carbohydrate metabolism

The pentose phosphate pathway is a process of glucose turnover that produces NADPH as reducing equivalents and pentoses as essential parts of nucleotides. There are two different phases in the pathway. One is irreversible oxidative phase in which glucose-6P is converted to ribulose-5P by oxidative decarboxylation, and NADPH is generated. The other is reversible non-oxidative phase in which phosphorylated sugars are interconverted to generate xylulose-5P, ribulose-5P, and ribose-5P. Phosphoribosyl pyrophosphate (PRPP) formed from ribose-5P is an activated compound used in the biosynthesis of histidine and purine/pyrimidine nucleotides. This pathway map also shows the Entner-Doudoroff pathway where 6-P-gluconate is dehydrated and then cleaved into pyruvate and glyceraldehyde-3P.

Pentose phosphate pathway (Pentose phosphate cycle) (module M00004, complete in this genome):
1) beta-D-Glucose 6-phosphate => D-Glucono-1,5-lactone 6-phosphate. beta-D-Glucose 6-phosphate + NADP+ <=> D-Glucono-1,5-lactone 6-phosphate + NADPH + H+ (R02736, EC 1.1.1.363, 1.1.1.49). Catalysed by glucose-6-phosphate 1-dehydrogenase: CAL12_22850. Alternatively: beta-D-Glucose 6-phosphate + NAD+ <=> D-Glucono-1,5-lactone 6-phosphate + NADH + H+ (R10907, EC 1.1.1.363). Catalysed by glucose-6-phosphate 1-dehydrogenase: CAL12_22850.
2) D-Glucono-1,5-lactone 6-phosphate => 6-Phospho-D-gluconate. D-Glucono-1,5-lactone 6-phosphate + H2O <=> 6-Phospho-D-gluconate (R02035, EC 3.1.1.31). Catalysed by 6-phosphogluconolactonase: CAL12_22860; 6-phosphogluconolactonase: CAL12_02115, CAL12_22890.
3) 6-Phospho-D-gluconate => D-Ribulose 5-phosphate. 6-Phospho-D-gluconate + NADP+ <=> D-Ribulose 5-phosphate + CO2 + NADPH + H+ (R01528, EC 1.1.1.44). Catalysed by 6-phosphogluconate dehydrogenase: CAL12_22845. Alternatively: 6-Phospho-D-gluconate + NAD+ <=> D-Ribulose 5-phosphate + CO2 + NADH + H+ (R10221, EC 1.1.1.343). Catalysed by 6-phosphogluconate dehydrogenase: CAL12_22845.
4) D-Ribulose 5-phosphate <=> D-Xylulose 5-phosphate (R01529, EC 5.1.3.1). Catalysed by ribulose-phosphate 3-epimerase: CAL12_26095.
5) From the product of step 3: D-Ribulose 5-phosphate <=> D-Ribose 5-phosphate. D-Ribose 5-phosphate <=> D-Ribulose 5-phosphate (R01056, EC 5.3.1.6). Catalysed by ribose 5-phosphate isomerase A: CAL12_18025.
6) D-Ribose 5-phosphate + D-Xylulose 5-phosphate <=> Sedoheptulose 7-phosphate + D-Glyceraldehyde 3-phosphate. Sedoheptulose 7-phosphate + D-Glyceraldehyde 3-phosphate <=> D-Ribose 5-phosphate + D-Xylulose 5-phosphate (R01641, EC 2.2.1.1). Catalysed by transketolase: CAL12_05010, CAL12_22835, CAL12_26865, CAL12_26870.
7) Sedoheptulose 7-phosphate + D-Glyceraldehyde 3-phosphate <=> D-Erythrose 4-phosphate + D-Fructose 6-phosphate (R08575, EC 2.2.1.2). Catalysed by transaldolase / glucose-6-phosphate isomerase: CAL12_22840.
8) D-Erythrose 4-phosphate + D-Xylulose 5-phosphate <=> D-Fructose 6-phosphate + D-Glyceraldehyde 3-phosphate. D-Fructose 6-phosphate + D-Glyceraldehyde 3-phosphate <=> D-Erythrose 4-phosphate + D-Xylulose 5-phosphate (R01067, EC 2.2.1.1). Catalysed by transketolase: CAL12_05010, CAL12_22835, CAL12_26865, CAL12_26870.
9) D-Fructose 6-phosphate <=> alpha-D-Glucose 6-phosphate. alpha-D-Glucose 6-phosphate <=> D-Fructose 6-phosphate (R13199, EC 5.3.1.9). Catalysed by transaldolase / glucose-6-phosphate isomerase: CAL12_22840.
10) alpha-D-Glucose 6-phosphate <=> beta-D-Glucose 6-phosphate (R02739, EC 5.3.1.9). Catalysed by transaldolase / glucose-6-phosphate isomerase: CAL12_22840.

Further reactions:
* D-Fructose 1,6-bisphosphate <=> D-Glyceraldehyde 3-phosphate. D-Fructose 1,6-bisphosphate <=> Glycerone phosphate + D-Glyceraldehyde 3-phosphate (R01068, EC 4.1.2.13). Catalysed by fructose-bisphosphate aldolase, class II: CAL12_05210.
* 2-Dehydro-3-deoxy-6-phospho-D-gluconate <=> D-Glyceraldehyde 3-phosphate + Pyruvate (R05605, EC 4.1.2.14). Catalysed by 2-dehydro-3-deoxyphosphogluconate aldolase / (4S)-4-hydroxy-2-oxoglutarate aldolase: CAL12_05445.
* D-Ribose 5-phosphate <=> 5-Phospho-alpha-D-ribose 1-diphosphate. ATP + D-Ribose 5-phosphate <=> AMP + 5-Phospho-alpha-D-ribose 1-diphosphate (R01049, EC 2.7.6.1). Catalysed by ribose-phosphate pyrophosphokinase: CAL12_02800, CAL12_24520.
* 2-Dehydro-3-deoxy-D-gluconate => 2-Dehydro-3-deoxy-6-phospho-D-gluconate. ATP + 2-Dehydro-3-deoxy-D-gluconate <=> ADP + 2-Dehydro-3-deoxy-6-phospho-D-gluconate (R01541, EC 2.7.1.45). Catalysed by 2-dehydro-3-deoxygluconokinase: CAL12_05450.
* D-Xylulose 5-phosphate => D-Glyceraldehyde 3-phosphate. D-Xylulose 5-phosphate + Orthophosphate <=> Acetyl phosphate + D-Glyceraldehyde 3-phosphate + H2O (R01621, EC 4.1.2.9). Catalysed by xylulose-5-phosphate/fructose-6-phosphate phosphoketolase: CAL12_21340.
* D-Fructose 1,6-bisphosphate => D-Fructose 6-phosphate. D-Fructose 1,6-bisphosphate + H2O <=> D-Fructose 6-phosphate + Orthophosphate (R00762, EC 3.1.3.11). Catalysed by fructose-1,6-bisphosphatase I: CAL12_17805.
* alpha-D-Glucose 6-phosphate <=> beta-D-Fructose 6-phosphate (R02740, EC 5.3.1.9). Catalysed by transaldolase / glucose-6-phosphate isomerase: CAL12_22840.
* D-Gluconic acid => 6-Phospho-D-gluconate. ATP + D-Gluconic acid <=> ADP + 6-Phospho-D-gluconate (R01737, EC 2.7.1.12). Catalysed by gluconokinase: CAL12_19790.
* D-Gluconic acid => 2-Keto-D-gluconic acid. D-Gluconic acid + FAD <=> 2-Keto-D-gluconic acid + FADH2 (R01741, EC 1.1.99.3). Catalysed by gluconate 2-dehydrogenase alpha chain: CAL12_14285, CAL12_18560; gluconate 2-dehydrogenase gamma chain: CAL12_14290, CAL12_18555; gluconate 2-dehydrogenase (acceptor) , cytochrome c subunit: CAL12_14280, CAL12_21190.
* D-Glucose => D-Glucono-1,5-lactone. D-Glucose + Quinone <=> D-Glucono-1,5-lactone + Hydroquinone (R00305, EC 1.1.5.9). Catalysed by glucose dehydrogenase: CAL12_13695.
* D-Glucono-1,5-lactone => D-Gluconic acid. D-Glucono-1,5-lactone + H2O <=> D-Gluconic acid (R01519, EC 3.1.1.17). Catalysed by gluconolactonase: CAL12_00355, CAL12_06975, CAL12_09895, CAL12_13385, CAL12_18495, CAL12_24155.
* alpha-D-Ribose 1-phosphate <=> D-Ribose 5-phosphate (R01057, EC 5.4.2.2). Catalysed by phosphomannomutase / phosphoglucomutase: CAL12_02710, CAL12_08025.
* beta-D-Glucose <=> D-Glucono-1,5-lactone. beta-D-Glucose + NAD+ <=> D-Glucono-1,5-lactone + NADH + H+ (R01520, EC 1.1.1.47). Catalysed by glucose 1-dehydrogenase: CAL12_27120.
* beta-D-Glucose <=> D-Glucono-1,5-lactone. beta-D-Glucose + NADP+ <=> D-Glucono-1,5-lactone + NADPH + H+ (R01521, EC 1.1.1.47). Catalysed by glucose 1-dehydrogenase: CAL12_27120.
* D-Ribose 1,5-bisphosphate => 5-Phospho-alpha-D-ribose 1-diphosphate. D-Ribose 1,5-bisphosphate + ATP <=> 5-Phospho-alpha-D-ribose 1-diphosphate + ADP (R06836, EC 2.7.4.23). Catalysed by ribose 1,5-bisphosphokinase: CAL12_05120.

Modules complete in this genome:
* Pentose phosphate pathway (Pentose phosphate cycle) (M00004)
* PRPP biosynthesis, ribose-5P => PRPP (M00005)
* Pentose phosphate pathway, oxidative phase, glucose-6P => ribulose-5P (M00006)
* Pentose phosphate pathway, non-oxidative phase, fructose-6P => ribose-5P (M00007)
